GDP-alpha-D-mannose biosynthesis in Sugiyamaella lignohabitans

Class: Nucleotide-sugar biosynthesis. Proteins placed by automatic annotation (unreviewed entries).

Sub-pathway: alpha-D-mannose 1-phosphate from D-fructose 6-phosphate
Step 1 of 2: mannose-6-phosphate isomerase (EC 5.3.1.8). Genes: PMI40 (AWJ20_1851, A0A167E236)
  D-mannose 6-phosphate = D-fructose 6-phosphate [RHEA:12356]
Step 2 of 2: phosphomannomutase (EC 5.4.2.8). Genes: SEC53 (AWJ20_1952, A0A167E569)
  alpha-D-mannose 1-phosphate = D-mannose 6-phosphate [RHEA:11140]

Sub-pathway: GDP-alpha-D-mannose from alpha-D-mannose 1-phosphate (GTP route)
Step 1 of 1: mannose-1-phosphate guanylyltransferase (EC 2.7.7.13). Genes: PSA1 (AWJ20_3303, A0A167FSY7)
  alpha-D-mannose 1-phosphate + GTP + H(+) = GDP-alpha-D-mannose + diphosphate [RHEA:15229]
